SUV39H1: predicted functional interactions
Reactome functional interaction network. Organism: Homo sapiens.

- SUV39H1 has a predicted functional interaction (classifier score) with CBX1 (0.95), CBX3 (0.97), CBX4 (0.93), CBX5 (0.97), CHAF1B (0.90), CHD4 (0.92), DNMT1 (0.92), DNMT3A (0.89), DNMT3B (0.89), EHMT1 (0.93), EHMT2 (0.91), EZH2 (0.97), FEN1 (0.89), FOXP3 (0.91), GFI1B (0.91), HDAC1 (0.93), HDAC2 (0.93), HDAC3 (0.91), KDM1A (0.91), L3MBTL2 (0.92), MACROH2A1 (0.90), MBD4 (0.88), MYOD1 (0.91), PA2G4 (0.91), PHF19 (0.91), PRMT6 (0.91), RBBP4 (0.96), RBBP7 (0.94), RBL1 (0.91), RUNX1 (0.88), RUVBL2 (0.88), SAP30 (0.89), SUV39H2 (0.89), TRAIP (0.89), TRIM28 (0.88), UHRF1 (0.94).